Organism: Gallus gallus

Inferred computationally, by protein orthology, from the curated human pathway; names of forms and residue numbers follow that pathway's proteins.

Steps (the source gives no order):

Reaction 1: STAT3 phosphorylation
STAT3 + ATP -> ADP + phospho-STAT3(2-770) {O4'-phospho-L-tyrosine at 705}
Takes place in: cytosol
References, PMID: 24058791, 25729923

Reaction 2: TBK1 phosphorylation
TBK1(1-729) + ATP -> ADP + phospho-A0A8V0YQ76 (TBK1)
Takes place in: cytosol
Where:
  phospho-A0A8V0YQ76 (TBK1): with O4'-phospho-L-tyrosine at 649
References, PMID: 11839743, 19307177, 25729923

Genes (2): STAT3, TBK1

Name of the pathway: Interleukin-37 signaling
Reactome R-GGA-9008059; GO: cellular response to cytokine stimulus (GO:0071345)

Parent pathway: Interleukin-1 family signaling

References, PMID: 12096920, 12809600, 22047735, 28548248, 25729923, 24481253, 20935647, 18390730